A KEGG organism pathway
Organism: Auritidibacter ignavus (Prokaryotes > Bacteria > Actinomycetota > Auritidibacter)
Derived from the reference map by orthology, which does not show that the pathway is active here.
Only part of this genome's gene assignments is listed here.

Genes
  ligA (QDX25_05515): NAD-dependent DNA ligase LigA [K01972; EC 6.5.1.2]
  QDX25_05010: DnaB-like helicase C-terminal domain-containing protein [K02314; EC 5.6.2.3]
  dnaB (QDX25_09585): replicative DNA helicase [K02314; EC 5.6.2.3]
  dnaG (QDX25_05230): DNA primase [K02316; EC 2.7.7.101]
  polA (QDX25_02500): DNA polymerase I [K02335; EC 2.7.7.7]
  dnaE (QDX25_04070): DNA polymerase III subunit alpha [K02337; EC 2.7.7.7]
  dnaN (QDX25_09450): DNA polymerase III subunit beta [K02338; EC 2.7.7.7]
  holA (QDX25_03320): DNA polymerase III subunit delta [K02340; EC 2.7.7.7]
  QDX25_00430: exonuclease domain-containing protein [K02342; EC 2.7.7.7]
  QDX25_01105: exonuclease domain-containing protein [K02342; EC 2.7.7.7]
  QDX25_07680: DNA polymerase III subunit gamma and tau [K02343; EC 2.7.7.7]
  QDX25_02705: ribonuclease HI [K03469; EC 3.1.26.4]
  QDX25_01510: ribonuclease HII [K03470; EC 3.1.26.4]

Name of this pathway: DNA replication - Auritidibacter ignavus
KEGG pathway aig03030
Class: Genetic Information Processing > Replication and repair
